Fatty acid biosynthesis in Corynebacterium glutamicum ATCC 13032

Class: Lipid metabolism. Proteins placed by automatic annotation (unreviewed entries).

Other members. Genes: acpP (Cgl2255, Q8NNE9)
